MapMan bin: 19 > 2 > 3 > 2 > 5
Species: Solanum tuberosum
Database: MapMan bin assignment (Mercator4 v7, UniTato)
Identifier: 19.2.3.2.5
Parent bin: Protein homeostasis > ubiquitin-proteasome system > ubiquitin-fold protein deconjugation > SUMO deconjugation

Genes assigned to this bin (1):
- Soltu.DM.09G017990
